Organism: Anolis carolinensis. Proteins placed by automatic annotation (unreviewed entries).

Member: glycerone-phosphate O-acyltransferase (EC 2.3.1.42). Genes: gnpat (G1KAU0)
  dihydroxyacetone phosphate + an acyl-CoA = a 1-acylglycerone 3-phosphate + CoA [RHEA:17657]
  dihydroxyacetone phosphate + hexadecanoyl-CoA = 1-hexadecanoylglycerone 3-phosphate + CoA [RHEA:40715]

Pathway: glycerophospholipid metabolism (membrane lipid metabolism) in Anolis carolinensis.
